Organism: Homo sapiens
Evidence: text mining, prediction, high-throughput screens or automatic expansion of pathway diagrams; not curated as such by hand

Text-mined or predicted regulation:
Transcription factors without a cited paper, each regulates transcription of [this gene product]: CTCF, EGR1, ESR1, FOS, HNF4A, TAL1, TFAP2C [PAZAR, DoRothEA confidence D]; E2F4 [ARACNe-GTEx, PAZAR, DoRothEA confidence D]; YY1 [ENCODE-proximal]

Target: CRELD2
Identifier: Q6UXH1
Protein name: Protein disulfide isomerase CRELD2